Transport in Desulfobacterium autotrophicum HRM2
Subsystem of EMBL GEMs Desulfobacterium autotrophicum HRM2, a genome-scale metabolic model of Desulfobacterium autotrophicum HRM2. It holds 73 reactions and 100 genes.
The model file names no subsystems; reactions are grouped by the subsystem or pathway that their identifiers have in BiGG, VMH, KEGG or MetaCyc, so a group may be only a fragment of its pathway.

- H+ [extracellular space] + 2-Phosphoglycolate [extracellular space] ⇌ 2-Phosphoglycolate [cytosol] + H+ [cytosol]. 2 Phosphoglycolate transport inout via proton symport, no gene assigned.
- 3'-AMP [extracellular space] + H+ [extracellular space] ⇌ H+ [cytosol] + 3'-AMP [cytosol]. 3  AMP transport inout via proton symport, no gene assigned.
- 3'-cmp [extracellular space] + H+ [extracellular space] ⇌ H+ [cytosol] + 3'-cmp [cytosol]. 3  CMP transport in via proton symport, no gene assigned.
- 3'-GMP [extracellular space] + H+ [extracellular space] ⇌ H+ [cytosol] + 3'-GMP [cytosol]. Guanosine 3  phsophate transport inout via proton symport, no gene assigned.
- 3'-UMP [extracellular space] + H+ [extracellular space] ⇌ H+ [cytosol] + 3'-UMP [cytosol]. 3  UMP transport in via proton symport, no gene assigned.
- Adenosine [extracellular space] + H+ [extracellular space] → Adenosine [cytosol] + H+ [cytosol]. Adenosine transport in via proton symport, encoded by WP_015903055.1.
- ATP [cytosol] + H2O [cytosol] + L-Alanine [extracellular space] → ADP [cytosol] + L-Alanine [cytosol] + H+ [cytosol] + Phosphate [cytosol]. L-alanine transport via ABC system, encoded by (WP_012662646.1 and WP_012662647.1 and WP_012662648.1 and WP_012662649.1 and WP_012662650.1) or (WP_012662647.1 and WP_012662854.1 and WP_015904364.1 and WP_015904365.1 and WP_041273242.1).
- ATP [cytosol] + H2O [cytosol] + L-Aspartate [extracellular space] → ADP [cytosol] + L-Aspartate [cytosol] + H+ [cytosol] + Phosphate [cytosol]. L-aspartate transport via ABC system (EC 3.6.3.21), encoded by WP_012663195.1 and WP_012663196.1 and WP_012663197.1 and WP_012663198.1.
- L-Aspartate [extracellular space] + H+ [extracellular space] ⇌ L-Aspartate [cytosol] + H+ [cytosol]. L aspartate reversible transport via proton symport, encoded by WP_015904279.1.
- ATP [cytosol] + Calcium [cytosol] + H2O [cytosol] → ADP [cytosol] + H+ [cytosol] + Phosphate [cytosol] + Calcium [extracellular space]. Calcium efflux  via ABC system (EC 3.6.3, 3.6.3.8), encoded by WP_015905922.1.
- Cadmium [cytosol] + H+ [extracellular space] + Potassium [extracellular space] → H+ [cytosol] + Potassium [cytosol] + Cadmium [extracellular space]. Cadminum transport out via antiport, encoded by WP_015906578.1.
- ATP [cytosol] + H2O [cytosol] + Choline [extracellular space] → ADP [cytosol] + Choline [cytosol] + H+ [cytosol] + Phosphate [cytosol]. Choline transport via ABC system, encoded by WP_012662799.1 and WP_015904810.1.
- Citrate [extracellular space] + H+ [extracellular space] + Nickel [extracellular space] → Citrate [cytosol] + H+ [cytosol] + Nickel [cytosol]. Citrate transport in via Ni complex, no gene assigned.
- Co2+ [cytosol] ⇌ Co2+ [extracellular space]. Cobalt (Co+2) transport via diffusion (extracellular to cytoplasm), encoded by WP_015902927.1.
- ATP [cytosol] + H2O [cytosol] + L-Carnitine [extracellular space] → ADP [cytosol] + L-Carnitine [cytosol] + H+ [cytosol] + Phosphate [cytosol]. L-carnitine transport via ABC system, encoded by WP_012662799.1 and WP_015904810.1.
- ATP [cytosol] + Cu2+ [cytosol] + H2O [cytosol] → ADP [cytosol] + H+ [cytosol] + Phosphate [cytosol] + Cu2+ [extracellular space]. Copper export via ATPase (EC 3.6.3.4), encoded by WP_012662417.1.
- Cytidine [extracellular space] + H+ [extracellular space] → Cytidine [cytosol] + H+ [cytosol]. Cytidine transport in via proton symport, encoded by WP_015903055.1.
- ATP [cytosol] + H2O [cytosol] + Fe2+ [extracellular space] → ADP [cytosol] + Fe2+ [cytosol] + H+ [cytosol] + Phosphate [cytosol]. Iron (II) transport via ABC system, encoded by WP_015902979.1 or WP_015902994.1 or (WP_015902993.1 and WP_015902994.1).
- ATP [cytosol] + H2O [cytosol] + Fe3+ [extracellular space] → ADP [cytosol] + Fe3+ [cytosol] + H+ [cytosol] + Phosphate [cytosol]. Iron (III) transport via ABC system (EC 3.6.3.30), encoded by (WP_015903241.1 and WP_015903242.1 and WP_015903243.1) or (WP_015903241.1 and WP_015903242.1 and WP_015903514.1) or (WP_015903241.1 and WP_015903243.1 and WP_015903515.1) or (WP_015903241.1 and WP_015903514.1 and WP_015903515.1) or (WP_015903242.1 and WP_015903243.1 and WP_015903513.1) or (WP_015903242.1 and WP_015903513.1 and WP_015903514.1) or (WP_015903243.1 and WP_015903513.1 and WP_015903515.1) or (WP_015903513.1 and WP_015903514.1 and WP_015903515.1).
- ATP [cytosol] + H2O [cytosol] + 2 Citrate [extracellular space] + Fe3+ [extracellular space] → ADP [cytosol] + 2 Citrate [cytosol] + Fe3+ [cytosol] + H+ [cytosol] + Phosphate [cytosol]. Iron  III  dicitrate transport via ABC system, encoded by WP_041273102.1 or (WP_012662478.1 and WP_012662479.1 and WP_015906491.1) or (WP_012662478.1 and WP_015906491.1 and WP_015906493.1) or (WP_012662479.1 and WP_015906491.1 and WP_015906492.1) or (WP_015906491.1 and WP_015906492.1 and WP_015906493.1) or (WP_012662477.1 and WP_012662478.1 and WP_012662479.1 and WP_015906491.1) or (WP_012662477.1 and WP_012662478.1 and WP_015906491.1 and WP_015906493.1) or (WP_012662477.1 and WP_012662479.1 and WP_015906491.1 and WP_015906492.1) or (WP_012662477.1 and WP_015906491.1 and WP_015906492.1 and WP_015906493.1).
- Formate [extracellular space] + H+ [extracellular space] → Formate [cytosol] + H+ [cytosol]. Formate transport in via proton symport, encoded by WP_015906599.1.
- Phosphoenolpyruvate [cytosol] + D-Fructose [extracellular space] → D-Fructose 1-phosphate [cytosol] + Pyruvate [cytosol]. D-fructose transport via PEP:Pyr PTS, encoded by WP_015903535.1 or WP_015904642.1.
- Fumarate [extracellular space] + H+ [extracellular space] ⇌ Fumarate [cytosol] + H+ [cytosol]. Fumarate reversible transport via symport, encoded by WP_015904279.1 or WP_015905634.1.
- ATP [cytosol] + H2O [cytosol] + Gamma-butyrobetaine [extracellular space] → ADP [cytosol] + Gamma-butyrobetaine [cytosol] + H+ [cytosol] + Phosphate [cytosol]. Gamma butyrobetaine transport in via ABC system, no gene assigned.
- ATP [cytosol] + H2O [cytosol] + D-Glucose [extracellular space] → ADP [cytosol] + D-Glucose [cytosol] + H+ [cytosol] + Phosphate [cytosol]. D-glucose transport via ABC system (EC 3.6.3.17), encoded by WP_015903724.1 and WP_015903725.1 and WP_015903726.1.
- ATP [cytosol] + H2O [cytosol] + L-Glutamine [extracellular space] → ADP [cytosol] + L-Glutamine [cytosol] + H+ [cytosol] + Phosphate [cytosol]. L-glutamine transport via ABC system (EC 3.6.3.21), encoded by WP_015904162.1 and WP_015904163.1 and WP_041273898.1.
- ATP [cytosol] + H2O [cytosol] + L-Glutamate [extracellular space] → ADP [cytosol] + L-Glutamate [cytosol] + H+ [cytosol] + Phosphate [cytosol]. L-glutamate transport via ABC system (EC 3.6.3.21), encoded by (WP_041273128.1 and WP_041273898.1) or (WP_012663195.1 and WP_012663196.1 and WP_012663197.1 and WP_012663198.1).
- L-Glutamate [extracellular space] + H+ [extracellular space] ⇌ L-Glutamate [cytosol] + H+ [cytosol]. L glutamate transport via proton symport  reversible, encoded by WP_015904279.1.
- L-Glutamate [extracellular space] + Sodium [extracellular space] → L-Glutamate [cytosol] + Sodium [cytosol]. Na+/glutamate symport, encoded by WP_015904279.1.
- ATP [cytosol] + H2O [cytosol] + Glycine [periplasm] → ADP [cytosol] + Glycine [cytosol] + H+ [cytosol] + Phosphate [cytosol]. Glycine transport via ABC system, encoded by WP_012662902.1 and WP_012662903.1 and WP_012662904.1 and WP_015906411.1.
- ATP [cytosol] + H2O [cytosol] + Glycine betaine [extracellular space] → ADP [cytosol] + Glycine betaine [cytosol] + H+ [cytosol] + Phosphate [cytosol]. Glycine betaine transport via ABC system, encoded by WP_012662799.1 and WP_015904810.1.
- Glycine betaine [extracellular space] + H+ [extracellular space] ⇌ Glycine betaine [cytosol] + H+ [cytosol]. Glycine betaine transport via proton symport, reversible, encoded by WP_012662496.1 or WP_012663107.1 or WP_012663109.1 or WP_015906368.1.
- ATP [cytosol] + H2O [cytosol] + Glycerol 3-phosphate [extracellular space] → ADP [cytosol] + Glycerol 3-phosphate [cytosol] + H+ [cytosol] + Phosphate [cytosol]. Sn-Glycerol 3-phosphate transport via ABC system (EC 3.6.3.20), encoded by WP_012662872.1 and WP_012662873.1 and WP_012662874.1 and WP_012662875.1.
- ATP [cytosol] + H2O [cytosol] + Bicarbonate [extracellular space] → ADP [cytosol] + H+ [cytosol] + Bicarbonate [cytosol] + Phosphate [cytosol]. Bicarbonate transport via ABC, encoded by WP_015904512.1 and WP_015904513.1 and WP_041273267.1.
- Indole 3 acetaldehyde [cytosol] ⇌ Indole 3 acetaldehyde [extracellular space]. Indoleacetaldehyde transport  extracellular, no gene assigned.
- ATP [cytosol] + H2O [cytosol] + L-Isoleucine [extracellular space] → ADP [cytosol] + H+ [cytosol] + L-Isoleucine [cytosol] + Phosphate [cytosol]. L-isoleucine transport via ABC system, encoded by (WP_012662646.1 and WP_012662647.1 and WP_012662648.1 and WP_012662649.1 and WP_012662650.1) or (WP_012662647.1 and WP_012662854.1 and WP_015904364.1 and WP_015904365.1 and WP_041273242.1).
- H+ [extracellular space] + Myo-Inositol [extracellular space] ⇌ H+ [cytosol] + Myo-Inositol [cytosol]. Inositol transport in via proton symport, no gene assigned.
- Potassium [extracellular space] → Potassium [cytosol]. Potassium transport via uniport (facilitated diffusion), encoded by WP_015903647.1.
- ATP [cytosol] + H2O [cytosol] + L-Leucine [extracellular space] → ADP [cytosol] + H+ [cytosol] + L-Leucine [cytosol] + Phosphate [cytosol]. L-leucine transport via ABC system, encoded by (WP_012662646.1 and WP_012662647.1 and WP_012662648.1 and WP_012662649.1 and WP_012662650.1) or (WP_012662646.1 and WP_012662647.1 and WP_012662648.1 and WP_012662649.1 and WP_012662858.1) or (WP_012662647.1 and WP_012662854.1 and WP_015904364.1 and WP_015904365.1 and WP_041273242.1).
- L-Lysine [cytosol] + H+ [extracellular space] → H+ [cytosol] + L-Lysine [extracellular space]. L lysine transport out via proton antiport reversible, encoded by WP_012662495.1.
- H+ [extracellular space] + L-Malate [extracellular space] ⇌ H+ [cytosol] + L-Malate [cytosol]. L malate reversible transport via proton symport, encoded by WP_015904279.1 or WP_015905634.1.
- H+ [periplasm] + L-Malate [periplasm] ⇌ H+ [cytosol] + L-Malate [cytosol]. Malate transport via diffusion (periplasm to cytosol), no gene assigned.
- ATP [cytosol] + H2O [cytosol] + Maltose [extracellular space] → ADP [cytosol] + H+ [cytosol] + Maltose [cytosol] + Phosphate [cytosol]. Maltose transport via ABC system (EC 3.6.3.19), encoded by WP_015903724.1 and WP_015903725.1 and WP_015903726.1.
- ATP [cytosol] + H2O [cytosol] + Maltoheptaose [extracellular space] → ADP [cytosol] + H+ [cytosol] + Maltoheptaose [cytosol] + Phosphate [cytosol]. MALTHPabc, encoded by WP_015903724.1 and WP_015903725.1 and WP_015903726.1.
- Magnesium [extracellular space] → Magnesium [cytosol]. Magnesium transport in/out via permease (no H+), encoded by WP_015902927.1 or WP_015904669.1.
- H+ [extracellular space] + Mn2+ [extracellular space] → H+ [cytosol] + Mn2+ [cytosol]. Manganese transport in via proton symport, encoded by WP_015905615.1.
- ATP [cytosol] + H2O [cytosol] + Molybdate [extracellular space] → ADP [cytosol] + H+ [cytosol] + Molybdate [cytosol] + Phosphate [cytosol]. Molybdate transport via ABC system (EC 3.6.3.29), encoded by WP_015903247.1.
- 4 H+ [cytosol] + Sodium [cytosol] + Nicotinamide adenine dinucleotide - reduced [cytosol] + Ubiquinone-8 [cytosol] → Nicotinamide adenine dinucleotide [cytosol] + Ubiquinol-8 [cytosol] + 3 H+ [periplasm] + Sodium [periplasm]. NADH: quinone oxidoreductas, NQR-type, encoded by WP_012663054.1 and WP_012663055.1 and WP_012663056.1 and WP_012663057.1 and WP_012663058.1 and WP_012663059.1.
- H+ [periplasm] + Ammonium [periplasm] → H+ [cytosol] + Ammonium [cytosol]. Ammonia ireversible transport (periplasm), encoded by WP_015906331.1.
- H+ [periplasm] + Undecaprenyl diphosphate galactose-rhamnose-mannose-abequose-acetyl [cytosol] → H+ [cytosol] + Undecaprenyl diphosphate galactose-rhamnose-mannose-abequose-acetyl [periplasm]. O-antigen unit (O5) translocase, no gene assigned.
- Undecaprenyl diphosphate galactose-rhamnose-mannose-abequose-acetyl [periplasm] → Undecaprenyl diphosphate galactose-rhamnose-mannose-abequose-acetyl [extracellular space]. O-antigen unit (O5) translocase, no gene assigned.
- H+ [periplasm] + Octadecanoate (n-C18:0) [periplasm] → H+ [cytosol] + Octadecanoate (n-C18:0) [cytosol]. Octadecanoate transport via proton symport, encoded by WP_015904069.1.
- H+ [periplasm] + Octadecenoate (n-C18:1) [periplasm] → H+ [cytosol] + Octadecenoate (n-C18:1) [cytosol]. Octadecenoate transport via proton symport, encoded by WP_015904069.1.
- H+ [extracellular space] + Phenylacetic acid [extracellular space] ⇌ H+ [cytosol] + Phenylacetic acid [cytosol]. PACt2r, no gene assigned.
- Phthiocerol dimycocerosate A (Mtb) [cytosol] → Phthiocerol dimycocerosate A (Mtb) [extracellular space]. Pdima translocase, no gene assigned.
- ATP [cytosol] + H2O [cytosol] + Phosphate [extracellular space] → ADP [cytosol] + H+ [cytosol] + 2 Phosphate [cytosol]. Phosphate transport via ABC system (EC 3.6.3.27), encoded by WP_012662616.1 or WP_015904703.1 or (WP_012662546.1 and WP_012662547.1 and WP_012662548.1 and WP_015904703.1) or (WP_012662551.1 and WP_012662617.1 and WP_012662618.1 and WP_012662619.1).
- 3 Sodium [extracellular space] + Phosphate [extracellular space] → 3 Sodium [cytosol] + Phosphate [cytosol]. Phosphate transport in/out via three Na+ symporter, encoded by WP_015902956.1.
- ATP [cytosol] + H2O [cytosol] + L-Proline [extracellular space] → ADP [cytosol] + H+ [cytosol] + Phosphate [cytosol] + L-Proline [cytosol]. L-proline transport via ABC system, encoded by WP_012662799.1 and WP_015904810.1.
- ATP [cytosol] + H2O [cytosol] + Putrescine [extracellular space] → ADP [cytosol] + H+ [cytosol] + Phosphate [cytosol] + Putrescine [cytosol]. Putrescine transport via ABC system (EC 3.6.3.31), encoded by WP_015903270.1 and WP_015903271.1 and WP_015903272.1 and WP_015903273.1.
- ATP [cytosol] + H2O [cytosol] + D-Ribose [extracellular space] → ADP [cytosol] + H+ [cytosol] + Phosphate [cytosol] + D-Ribose [cytosol]. D-ribose transport via ABC system (EC 3.6.3.17), encoded by WP_015903724.1 and WP_015903725.1 and WP_015903726.1.
- N Ribosylnicotinamide C11H15N2O5 [extracellular space] → N Ribosylnicotinamide C11H15N2O5 [periplasm]. Nicotinamide riboside transport into periplasm, no gene assigned.
- N Ribosylnicotinamide C11H15N2O5 [periplasm] → N Ribosylnicotinamide C11H15N2O5 [cytosol]. Nicotinamide riboside transport, no gene assigned.
- 3 H+ [cytosol] + Nicotinamide adenine dinucleotide [cytosol] + Ferredoxin (reduced form 4:2) [cytosol] → Nicotinamide adenine dinucleotide - reduced [cytosol] + 2 H+ [extracellular space] + Ferredoxin (oxidized form 4:2) [cytosol]. Ferredoxin:NAD oxidoreductase ( 2 protons traslocation), encoded by WP_015903584.1 and WP_015904240.1 and WP_015904241.1 and WP_015904242.1 and WP_015905052.1 and WP_015905053.1.
- H+ [extracellular space] + Sulfate [extracellular space] → H+ [cytosol] + Sulfate [cytosol]. Sulfate transport in via proton symport, encoded by WP_015905828.1.
- ATP [cytosol] + H2O [cytosol] + Spermidine [extracellular space] → ADP [cytosol] + H+ [cytosol] + Phosphate [cytosol] + Spermidine [cytosol]. Spermidine transport via ABC system (EC 3.6.3.31), encoded by WP_015903270.1 and WP_015903271.1 and WP_015903272.1 and WP_015903273.1.
- Sulfur [extracellular space] ⇌ Sulfur [cytosol]. Sulfur diffusion, spontaneous (no gene).
- ATP [cytosol] + H2O [cytosol] + Thiamin [extracellular space] → ADP [cytosol] + H+ [cytosol] + Phosphate [cytosol] + Thiamin [cytosol]. Thiamine transport via ABC system, no gene assigned.
- ATP [cytosol] + H2O [cytosol] + Trehalose [extracellular space] → ADP [cytosol] + H+ [cytosol] + Phosphate [cytosol] + Trehalose [cytosol]. Trehalose  transport via ABC system, encoded by WP_015903724.1 and WP_015903725.1 and WP_015903726.1.
- H+ [extracellular space] + Uracil [extracellular space] → H+ [cytosol] + Uracil [cytosol]. Uracil transport in via proton symport, encoded by WP_012662895.1.
- ATP [cytosol] + H2O [cytosol] + L-Valine [extracellular space] → ADP [cytosol] + H+ [cytosol] + Phosphate [cytosol] + L-Valine [cytosol]. L-valine transport via ABC system, encoded by (WP_012662646.1 and WP_012662647.1 and WP_012662648.1 and WP_012662649.1 and WP_012662650.1) or (WP_012662647.1 and WP_012662854.1 and WP_015904364.1 and WP_015904365.1 and WP_041273242.1).
- H+ [extracellular space] + Xanthine [extracellular space] → H+ [cytosol] + Xanthine [cytosol]. Xanthine transport in via proton symport, encoded by WP_012662434.1.
- ATP [cytosol] + H2O [cytosol] + D-Xylose [extracellular space] → ADP [cytosol] + H+ [cytosol] + Phosphate [cytosol] + D-Xylose [cytosol]. D-xylose transport via ABC system, encoded by WP_015903724.1 and WP_015903725.1 and WP_015903726.1.
- Zinc [cytosol] + H+ [extracellular space] + Potassium [extracellular space] → H+ [cytosol] + Potassium [cytosol] + Zinc [extracellular space]. Zinc transport out via antiport, encoded by WP_015906578.1.

Genes: WP_015903055.1, WP_012662646.1, WP_012662647.1, WP_012662648.1, WP_012662649.1, WP_012662650.1, WP_012662854.1, WP_015904364.1, WP_015904365.1, WP_041273242.1, WP_012663195.1, WP_012663196.1, WP_012663197.1, WP_012663198.1, WP_015904279.1, WP_015905922.1, WP_015906578.1, WP_012662799.1, WP_015904810.1, WP_015902927.1, WP_012662417.1, WP_015902979.1, WP_015902994.1, WP_015902993.1, WP_015903241.1, WP_015903242.1, WP_015903243.1, WP_015903514.1, WP_015903515.1, WP_015903513.1, WP_041273102.1, WP_012662478.1, WP_012662479.1, WP_015906491.1, WP_015906493.1, WP_015906492.1, WP_012662477.1, WP_015906599.1, WP_015903535.1, WP_015904642.1, WP_015905634.1, WP_015903724.1, WP_015903725.1, WP_015903726.1, WP_015904162.1, WP_015904163.1, WP_041273898.1, WP_041273128.1, WP_012662902.1, WP_012662903.1, WP_012662904.1, WP_015906411.1, WP_012662496.1, WP_012663107.1, WP_012663109.1, WP_015906368.1, WP_012662872.1, WP_012662873.1, WP_012662874.1, WP_012662875.1, WP_015904512.1, WP_015904513.1, WP_041273267.1, WP_015903647.1, WP_012662858.1, WP_012662495.1, WP_015904669.1, WP_015905615.1, WP_015903247.1, WP_012663054.1, WP_012663055.1, WP_012663056.1, WP_012663057.1, WP_012663058.1, WP_012663059.1, WP_015906331.1, WP_015904069.1, WP_012662616.1, WP_015904703.1, WP_012662546.1, WP_012662547.1, WP_012662548.1, WP_012662551.1, WP_012662617.1, WP_012662618.1, WP_012662619.1, WP_015902956.1, WP_015903270.1, WP_015903271.1, WP_015903272.1, WP_015903273.1, WP_015903584.1, WP_015904240.1, WP_015904241.1, WP_015904242.1, WP_015905052.1, WP_015905053.1, WP_015905828.1, WP_012662895.1, WP_012662434.1